MapMan bin: RNA processing > RNA modification > acetylation
Species: Ananas comosus
Database: MapMan bin assignment (PLAZA 5.0)
Identifier: 16.5.9
Parent bin: RNA processing > RNA modification
Child terms with annotated genes: RNA processing > RNA modification > acetylation > tRNA/rRNA cytidine acetyltransferase (3); RNA processing > RNA modification > acetylation > adaptor protein (1)

RNA processing > RNA modification > acetylation > tRNA/rRNA cytidine acetyltransferase (3):
Aco005841, Aco024741, LOC109716476

RNA processing > RNA modification > acetylation > adaptor protein (1):
Aco006313
